# D-Amino acid metabolism - Bacillus albus
KEGG pathway balu00470
Organism: Bacillus albus (Prokaryotes > Bacteria > Bacilli > Bacillus)
Genes are placed on KEGG's reference pathway by orthology. The organism may not use every step.
Class: Metabolism > Metabolism of other amino acids

Reactions:
D-Ornithine <=> 5-Amino-2-oxopentanoic acid. D-Ornithine + 2-Oxo acid <=> 5-Amino-2-oxopentanoic acid + D-Amino acid (R02459, EC 2.6.1.21). Catalysed by D-alanine transaminase: dat (QRY64_13570), QRY64_28885.
D-Arginine <=> 5-Guanidino-2-oxopentanoate. D-Arginine + 2-Oxo acid <=> 5-Guanidino-2-oxopentanoate + D-Amino acid (R02924, EC 2.6.1.21). Catalysed by D-alanine transaminase: dat, QRY64_28885.
L-Arginine <=> D-Arginine (R00567, EC 5.1.1.10). Catalysed by amino-acid racemase: QRY64_13410, QRY64_26725.
L-Alanine <=> D-Alanine (R00401, EC 5.1.1.1). Catalysed by alanine racemase: alr (QRY64_03680), alr (QRY64_12535).
D-Alanine <=> Pyruvate. D-Alanine + 2-Oxoglutarate <=> Pyruvate + D-Glutamate (R01148, EC 2.6.1.21). Catalysed by D-alanine transaminase: dat, QRY64_28885.
D-Alanine => D-Alanyl-D-alanine. ATP + 2 D-Alanine <=> ADP + Orthophosphate + D-Alanyl-D-alanine (R01150, EC 6.3.2.4). Catalysed by D-alanine-D-alanine ligase: QRY64_03645, ddlB (QRY64_15170).
D-Alanine <=> Pyruvate. D-Amino acid + Pyruvate <=> 2-Oxo acid + D-Alanine (R01344, EC 2.6.1.21). Catalysed by D-alanine transaminase: dat, QRY64_28885.
D-Alanine => O-D-Alanyl-poly(ribitol phosphate). ATP + D-Alanine + Poly(ribitol phosphate) <=> AMP + Diphosphate + O-D-Alanyl-poly(ribitol phosphate) (R02718, EC 6.1.1.13). Catalysed by D-alanine--poly(phosphoribitol) ligase subunit 1: dltA (QRY64_09290); D-alanine--poly(phosphoribitol) ligase subunit 2: dltC (QRY64_00935), dltC (QRY64_09280).
L-Aspartate <=> D-Aspartate (R00491, EC 5.1.1.13). Catalysed by aspartate racemase: QRY64_15365.
L-Glutamine <=> D-Glutamine (R00579, EC 5.1.1.10). Catalysed by amino-acid racemase: QRY64_13410, QRY64_26725.
D-Glutamine => D-Glutamate. D-Glutamine + H2O <=> D-Glutamate + Ammonia (R01579, EC 3.5.1.2). Catalysed by glutaminase: glsA (QRY64_04800), glsA (QRY64_17900); phosphoribosylformylglycinamidine synthase subunit PurQ / glutaminase: purQ (QRY64_04035).
D-Glutamate => UDP-N-acetylmuramoyl-L-alanyl-D-glutamate. ATP + UDP-N-acetylmuramoyl-L-alanine + D-Glutamate <=> ADP + Orthophosphate + UDP-N-acetylmuramoyl-L-alanyl-D-glutamate (R02783, EC 6.3.2.9). Catalysed by UDP-N-acetylmuramoylalanine--D-glutamate ligase: murD (QRY64_22450).
N-Acetyl-D-glutamate <=> N-Acetyl-L-glutamate (R13097, EC 5.1.1.25). Catalysed by L-Ala-D/L-Glu epimerase / N-acetyl-D-glutamate racemase: QRY64_16350.
L-Glutamate <=> D-Glutamate (R00260, EC 5.1.1.3). Catalysed by glutamate racemase: racE (QRY64_06660), racE (QRY64_25360).
L-Serine <=> D-Serine (R00589, EC 5.1.1.10). Catalysed by amino-acid racemase: QRY64_13410, QRY64_26725.
D-Serine <=> Pyruvate. D-Serine <=> Pyruvate + Ammonia (R00221, EC 4.3.1.18). Catalysed by D-serine dehydratase: QRY64_11080.
L-Ornithine <=> D-Ornithine (R00672, EC 5.1.1.10). Catalysed by amino-acid racemase: QRY64_13410, QRY64_26725.
D-Phenylalanine <=> Phenylpyruvate. D-Phenylalanine + 2-Oxoglutarate <=> Phenylpyruvate + D-Glutamate (R01582, EC 2.6.1.21). Catalysed by D-alanine transaminase: dat, QRY64_28885.
L-Cysteine <=> D-Cysteine (R00903, EC 5.1.1.10). Catalysed by amino-acid racemase: QRY64_13410, QRY64_26725.
D-Cysteine => Pyruvate. D-Cysteine + H2O <=> Hydrogen sulfide + Ammonia + Pyruvate (R01874, EC 4.4.1.15). Catalysed by D-cysteine desulfhydrase: QRY64_18430.
L-Proline <=> D-Proline (R01255, EC 5.1.1.4). Catalysed by proline racemase: QRY64_06885, QRY64_16270.
LL-2,6-Diaminoheptanedioate <=> meso-2,6-Diaminoheptanedioate (R02735, EC 5.1.1.7). Catalysed by diaminopimelate epimerase: dapF (QRY64_27630).
meso-2,6-Diaminoheptanedioate => L-Lysine. meso-2,6-Diaminoheptanedioate <=> L-Lysine + CO2 (R00451, EC 4.1.1.20). Catalysed by diaminopimelate decarboxylase: lysA (QRY64_09520).
L-Lysine <=> D-Lysine (R00460, EC 5.1.1.10). Catalysed by amino-acid racemase: QRY64_13410, QRY64_26725.
D-Lysine => 6-Amino-2-oxohexanoate. D-Lysine + 2-Oxo acid <=> 6-Amino-2-oxohexanoate + D-Amino acid (R02851, EC 2.6.1.21). Catalysed by D-alanine transaminase: dat, QRY64_28885.
